EMBL GEMs Myroides profundi D25: Glycine and Serine Metabolism
Organism: Myroides profundi D25
9 reactions and 7 genes.
The model file names no subsystems; reactions are grouped by the subsystem or pathway that their identifiers have in BiGG, VMH, KEGG or MetaCyc, so a group may be only a fragment of its pathway.

reaction | equation | compartment | EC | gene rule | PMID
D-serine dehydrogenase | NADP+ + D-Serine <=> 2-Aminomalonate semialdehyde + H+ + NADPH | cytosol | - | WP_041888754.1 | -
L-serine dehydrogenase | NADP+ + L-Serine <=> 2-Aminomalonate semialdehyde + H+ + NADPH | cytosol | 1.1.1.276 | WP_041888754.1 | -
Glycine hydroxymethyltransferase, reversible | L-Serine + 5,6,7,8-Tetrahydrofolate <=> Glycine + H2O + 5,10-Methylenetetrahydrofolate | cytosol | 2.1.2.1 | WP_006259129.1 | -
Glycine C-acetyltransferase | Acetyl-CoA + Glycine <=> L-2-Amino-3-oxobutanoate + CoA | cytosol | 2.3.1.37 | WP_006259382.1 or WP_006259877.1 | -
Glycerate kinase | ATP + (R)-Glycerate => D-Glycerate 2-phosphate + ADP + H+ | cytosol | 2.7.1.31 | - | -
Phosphoglycerate dehydrogenase | 3-Phospho-D-glycerate + NAD+ => 3-Phosphohydroxypyruvate + H+ + NADH | cytosol | 1.1.1.95 | WP_041894901.1 | -
Phosphoserine transaminase | 3-Phosphohydroxypyruvate + L-Glutamate => 2-Oxoglutarate + O-Phospho-L-serine | cytosol | 2.6.1.52 | WP_041889688.1 | -
D-serine deaminase | D-Serine => Ammonium + Pyruvate | cytosol | 4.3.1.18 | WP_041889906.1 | -
L-serine deaminase | L-Serine => Ammonium + Pyruvate | cytosol | 4.3.1.19 | WP_041889906.1 | -